Integrated stress response (ISR) signaling pathway - Rufibacter radiotolerans
KEGG pathway ruf04156
Organism: Rufibacter radiotolerans (Prokaryotes > Bacteria > Bacteroidota > Rufibacter)
Projected from a reference pathway through KEGG orthologs, so not all of it need apply to this organism.
Only part of this genome's gene assignments is listed here.
Class: Cellular Processes > Cell growth and death

Genes
* TH63_03270: molecular chaperone DnaK [K04043]
* groEL (TH63_06765): molecular chaperone GroEL [K04077; EC 5.6.1.7]
* TH63_18230: molecular chaperone Hsp90 [K04079]
